MapMan bin: Protein biosynthesis > organelle machinery > plastidial ribosome > large ribosomal subunit proteome > component psRPL11
Species: Solanum lycopersicum
Database: MapMan bin assignment (PLAZA 5.0)
Identifier: 17.7.2.1.9
Parent bin: Protein biosynthesis > organelle machinery > plastidial ribosome > large ribosomal subunit proteome

Genes assigned to this bin (1):
- LOC101259181 (uncharacterized LOC101259181)
